Bacteriochlorophyll biosynthesis (light-independent) in Blastochloris tepida

Class: Porphyrin-containing compound metabolism. Proteins placed by automatic annotation (unreviewed entries).

Member: ferredoxin:protochlorophyllide reductase (ATP-dependent) (EC 1.3.7.7). Genes: bchN (BLTE_02060, A0A348FW38), bchB (BLTE_02070, A0A348FW39), bchL (BLTE_02090, A0A348FW41)
  chlorophyllide a + oxidized 2[4Fe-4S]-[ferredoxin] + 2 ADP + 2 phosphate = protochlorophyllide a + reduced 2[4Fe-4S]-[ferredoxin] + 2 ATP + 2 H2O [RHEA:28202]
